UDP-alpha-D-glucuronate biosynthesis in Fibrobacter intestinalis

Class: Nucleotide-sugar biosynthesis. Proteins placed by automatic annotation (unreviewed entries).

Sub-pathway: UDP-alpha-D-glucuronate from UDP-alpha-D-glucose
Step 1 of 1: UDP-glucose 6-dehydrogenase (EC 1.1.1.22). Genes: SAMN05720469_10193 (A0A1M6PSA3)
  UDP-alpha-D-glucose + 2 NAD(+) + H2O = UDP-alpha-D-glucuronate + 2 NADH + 3 H(+) [RHEA:23596]
